Carbohydrate-active enzymes of one genome, by CAZy family (locus or protein name [GenBank protein]).
Glycoside Hydrolases (GH) in 32 proteins; GlycosylTransferases (GT) in 32 proteins; Carbohydrate Esterases (CE) in 2 proteins; Auxiliary Activitys (AA) in 2 proteins; Carbohydrate-Binding Modules (CBM) in 21 proteins

GH3 (2): BS333_02525 [AUI85352.1]; BS333_19245 [AUI88768.1]
GH9 (1): BS333_11025 [AUI86882.1]
GH18+CBM5 (1): BS333_14395 [AUI87601.1]
GH18+CBM5+CBM73 (1): BS333_18170 [AUI88270.1]
GH19 (1): BS333_15275 [AUI88717.1]
GH20 (2): BS333_11035 [AUI86884.1]; BS333_03740 [AUI85552.1]
GH23 (3): BS333_20130 [AUI88615.1]; BS333_11770 [AUI87015.1]; BS333_02550 [AUI85357.1]
GH23+CBM50+CBM50+CBM50 (1): BS333_10220 [AUI86733.1]
GH24 (1): BS333_17455 [AUI88146.1]
GH63 (1): BS333_09155 [AUI87425.1]
GH73 (1): BS333_03880 [AUI85575.1]
GH77 (1): BS333_14475 [AUI87615.1]
GH94 (1): BS333_11040 [AUI86885.1]
GH102 (1): BS333_10565 [AUI86800.1]
GH103 (1): BS333_04370 [AUI85671.1]
GH108 (1): BS333_14235 [AUI87573.1]
GHnc (6): BS333_11275 [AUI86931.1]; BS333_21430 [AUI88945.1]; BS333_06800 [AUI86116.1]; BS333_20795 [AUI88816.1]; BS333_08755 [AUI86467.1]; BS333_03500 [AUI85521.1]
GT2 (6): BS333_06060 [AUI85981.1]; BS333_16580 [AUI87998.1]; BS333_16190 [AUI87927.1]; BS333_01155 [AUI87327.1]; BS333_01150 [AUI85100.1]; BS333_10100 [AUI86713.1]
GT4 (7): BS333_06065 [AUI85982.1]; BS333_06010 [AUI85971.1]; BS333_01315 [AUI85131.1]; BS333_06100 [AUI85989.1]; BS333_06095 [AUI85988.1]; BS333_01190 [AUI85107.1]; BS333_06090 [AUI85987.1]
GT5 (1): BS333_05055 [AUI85793.1]
GT9 (2): BS333_01160 [AUI85101.1]; BS333_01200 [AUI85109.1]
GT19 (1): BS333_10265 [AUI86742.1]
GT25 (2): BS333_01135 [AUI85097.1]; BS333_01205 [AUI85110.1]
GT28 (1): BS333_02165 [AUI85287.1]
GT30 (1): BS333_01195 [AUI85108.1]
GT35 (1): BS333_14470 [AUI87614.1]
GT51 (3): BS333_11090 [AUI86895.1]; BS333_12480 [AUI87118.1]; BS333_04670 [AUI85719.1]
GT119 (3): BS333_03505 [AUI85522.1]; BS333_02160 [AUI85286.1]; BS333_14085 [AUI87545.1]
GT121 (2): BS333_01185 [AUI85106.1]; BS333_06080 [AUI85985.1]
GTnc (2): BS333_06075 [AUI85984.1]; BS333_10085 [AUI86710.1]
CE9 (1): BS333_04140 [AUI85625.1]
CE11 (1): BS333_02190 [AUI85292.1]
AA10+CBM5 (1): BS333_20550 [AUI88678.1]
AA10+CBM73 (1): BS333_07150 [AUI86182.1]
CBM5 (2): BS333_15240 [AUI87755.1]; BS333_19280 [AUI88468.1]
CBM5+CBM73+GH18 (1): BS333_10415 [AUI86771.1]
CBM5+GH18+CBM5 (1): BS333_16855 [AUI88043.1]
CBM5+GH19 (1): BS333_02875 [AUI85411.1]
CBM13 (2): BS333_18185 [AUI88273.1]; BS333_14410 [AUI87603.1]
CBM48+GH13 (2): BS333_14425 [AUI87606.1]; BS333_14480 [AUI88710.1]
CBM50 (2): BS333_00375 [AUI84963.1]; BS333_11425 [AUI87450.1]
CBM50+CBM50+CBM50 (1): BS333_12775 [AUI87173.1]
CBM73 (1): BS333_13800 [AUI87492.1]
CBM73+GH18 (1): BS333_18200 [AUI88276.1]

Together, these records describe Vibrio azureus LC2-005.